# Protein homeostasis > proteolysis > metallopeptidase activities

Organism: Amborella trichopoda
Source: MapMan bin assignment (PLAZA 5.0)

Protein homeostasis > proteolysis > metallopeptidase activities > M3-class metalloprotease (4):
- ATR0800G171
- ATR0800G081
- ATR0115G032
- ATR0824G247

Protein homeostasis > proteolysis > metallopeptidase activities > M8-class metalloprotease (Leishmanolysin) (1):
ATR0733G077

Protein homeostasis > proteolysis > metallopeptidase activities > M10-class metalloprotease (Matrixin) (2):
ATR0317G051, ATR0712G011

Protein homeostasis > proteolysis > metallopeptidase activities > M16 families (6):
ATR0332G050, ATR0332G094, ATR0020G001, ATR0789G124, ATR0332G087, ATR1127G095

Protein homeostasis > proteolysis > metallopeptidase activities > M48 families (3):
ATR0561G239, ATR0757G141, ATR0661G289

Protein homeostasis > proteolysis > metallopeptidase activities > aminopeptidase activities (18):
- ATR0021G015
- ATR0021G054
- ATR0100G007
- ATR0579G003
- ATR0579G008
- ATR0579G164
- ATR0594G057
- ATR0594G119
- ATR0665G436
- ATR0665G531
- ATR0680G039
- ATR0686G075
- ATR0739G170
- ATR0772G195
- ATR0789G108
- ATR0807G229
- ATR0820G033
- ATR0903G001

Protein homeostasis > proteolysis > metallopeptidase activities > carboxypeptidase activities (7):
ATR0048G055, ATR0561G160, ATR0661G305, ATR0697G073, ATR0705G099, ATR0705G108, ATR1120G060

Protein homeostasis > proteolysis > metallopeptidase activities > FtsH endopeptidase activities (8):
ATR0661G126, ATR0026G002, ATR0686G213, ATR0317G110, ATR0618G289, ATR0320G021, ATR1125G056, ATR0686G187

Identifier: 19.4.5
Parent bin: Protein homeostasis > proteolysis
Child terms with annotated genes: Protein homeostasis > proteolysis > metallopeptidase activities > M3-class metalloprotease (4); Protein homeostasis > proteolysis > metallopeptidase activities > M8-class metalloprotease (Leishmanolysin) (1); Protein homeostasis > proteolysis > metallopeptidase activities > M10-class metalloprotease (Matrixin) (2); Protein homeostasis > proteolysis > metallopeptidase activities > M16 families (6); Protein homeostasis > proteolysis > metallopeptidase activities > M48 families (3); Protein homeostasis > proteolysis > metallopeptidase activities > aminopeptidase activities (18); Protein homeostasis > proteolysis > metallopeptidase activities > carboxypeptidase activities (7); Protein homeostasis > proteolysis > metallopeptidase activities > FtsH endopeptidase activities (8)
